L-threonine degradation via oxydo-reductase pathway in Rhodanobacter lindaniclasticus

Class: Amino-acid degradation. Proteins placed by automatic annotation (unreviewed entries).

Sub-pathway: glycine from L-threonine
Step 1 of 2: L-threonine 3-dehydrogenase (EC 1.1.1.103). Genes: tdh (B1991_10335, A0A4S3KEV4)
  L-threonine + NAD(+) = (2S)-2-amino-3-oxobutanoate + NADH + H(+) [RHEA:13161]
Step 2 of 2: glycine C-acetyltransferase (EC 2.3.1.29). Genes: kbl (B1991_10325, A0A4V6RR65)
  glycine + acetyl-CoA = (2S)-2-amino-3-oxobutanoate + CoA [RHEA:20736]
